UMP biosynthesis via salvage pathway in Shewanella violacea DSS12

Class: Pyrimidine metabolism. Proteins placed by automatic annotation (unreviewed entries).

Sub-pathway: UMP from uridine
Step 1 of 1: uridine/cytidine kinase (EC 2.7.1.48). Genes: udk (SVI_2576, D4ZLJ8)
  cytidine + ATP = CMP + ADP + H(+) [RHEA:24674]
  uridine + ATP = UMP + ADP + H(+) [RHEA:16825]

Sub-pathway: uracil from uridine (phosphorylase route)
Step 1 of 1: uridine phosphorylase (EC 2.4.2.3); pyrimidine-nucleoside phosphorylase (EC 2.4.2.2). Genes: udp (SVI_3884, D4ZCW0)
  uridine + phosphate = alpha-D-ribose 1-phosphate + uracil [RHEA:24388]

Sub-pathway: UMP from uracil
Step 1 of 1: uracil phosphoribosyltransferase (EC 2.4.2.9). Genes: upp (SVI_1780, D4ZJA2)
  UMP + diphosphate = 5-phospho-alpha-D-ribose 1-diphosphate + uracil [RHEA:13017]
